A KEGG organism pathway
Organism: Rhizobium indicum (Prokaryotes > Bacteria > Alphaproteobacteria > Rhizobium)
The steps and any description are KEGG's general ones. This genome's genes are matched to them by orthology.

## Genes
mfd (FFM53_001690): transcription-repair coupling factor [K03723; EC 5.6.2.4]
uvrA (FFM53_001610): excinuclease ABC subunit UvrA [K03701]
uvrB (FFM53_023215): excinuclease ABC subunit UvrB [K03702]
uvrC (FFM53_005065): excinuclease ABC subunit UvrC [K03703]
FFM53_010165: ATP-dependent helicase [K03657; EC 5.6.2.4]
FFM53_021025: UvrD-helicase domain-containing protein [K03657; EC 5.6.2.4]
polA (FFM53_012485): DNA polymerase I [K02335; EC 2.7.7.7]
ligA (FFM53_020940): NAD-dependent DNA ligase LigA [K01972; EC 6.5.1.2]

Name of this pathway: Nucleotide excision repair - Rhizobium indicum
KEGG pathway rii03420
Class: Genetic Information Processing > Replication and repair

Nucleotide excision repair (NER) is a mechanism to recognize and repair bulky DNA damage caused by compounds, environmental carcinogens, and exposure to UV-light. In humans hereditary defects in the NER pathway are linked to at least three diseases: xeroderma pigmentosum (XP), Cockayne syndrome (CS), and trichothiodystrophy (TTD). The repair of damaged DNA involves at least 30 polypeptides within two different sub-pathways of NER known as transcription-coupled repair (TCR-NER) and global genome repair (GGR-NER). TCR refers to the expedited repair of lesions located in the actively transcribed strand of genes by RNA polymerase II (RNAP II). In GGR-NER the first step of damage recognition involves XPC-hHR23B complex together with XPE complex (in prokaryotes, uvrAB complex). The following steps of GGR-NER and TCR-NER are similar.

## Related pathways
RNA polymerase
